EIF5A hypusination in Pseudogymnoascus verrucosus

Class: Protein modification. Proteins placed by automatic annotation (unreviewed entries).

Member: deoxyhypusine monooxygenase (EC 1.14.99.29). Genes: LIA1 (VE01_01402, A0A1B8GXG1)
  [eIF5A protein]-deoxyhypusine + AH2 + O2 = [eIF5A protein]-hypusine + A + H2O [RHEA:14101]
